UDP-alpha-D-glucuronate biosynthesis in Paraburkholderia susongensis

Class: Nucleotide-sugar biosynthesis. Proteins placed by automatic annotation (unreviewed entries).

Sub-pathway: UDP-alpha-D-glucuronate from UDP-alpha-D-glucose
Step 1 of 1: UDP-glucose 6-dehydrogenase (EC 1.1.1.22). Genes: SAMN06265784_101861 (A0A1X7IMH5), SAMN06265784_102150 (A0A1X7J2Y4)
  UDP-alpha-D-glucose + 2 NAD(+) + H2O = UDP-alpha-D-glucuronate + 2 NADH + 3 H(+) [RHEA:23596]
